Pathway: Purine metabolism - Streptomyces laurentii
KEGG pathway slau00230
Organism: Streptomyces laurentii (Prokaryotes > Bacteria > Actinomycetota > Streptomyces)
Projected from a reference pathway through KEGG orthologs, so not all of it need apply to this organism.
Class: Metabolism > Nucleotide metabolism

[De novo purine biosynthesis, PRPP + glutamine => IMP (module M00048, complete in this genome)]
Step 1: 5-Phospho-alpha-D-ribose 1-diphosphate + L-Glutamine => 5-Phosphoribosylamine. 5-Phosphoribosylamine + Diphosphate + L-Glutamate <=> L-Glutamine + 5-Phospho-alpha-D-ribose 1-diphosphate + H2O (R01072, EC 2.4.2.14). Catalysed by amidophosphoribosyltransferase: SLA_3924.
Step 2: 5-Phosphoribosylamine => 5'-Phosphoribosylglycinamide. ATP + 5-Phosphoribosylamine + Glycine <=> ADP + Orthophosphate + 5'-Phosphoribosylglycinamide (R04144, EC 6.3.4.13). Catalysed by phosphoribosylamine---glycine ligase: SLA_3912.
Step 3: 5'-Phosphoribosylglycinamide => 5'-Phosphoribosyl-N-formylglycinamide. 10-Formyltetrahydrofolate + 5'-Phosphoribosylglycinamide <=> Tetrahydrofolate + 5'-Phosphoribosyl-N-formylglycinamide (R04325, EC 2.1.2.2). Catalysed by phosphoribosylglycinamide formyltransferase 1: SLA_4675.
Step 4: 5'-Phosphoribosyl-N-formylglycinamide => 2-(Formamido)-N1-(5'-phosphoribosyl)acetamidine. ATP + 5'-Phosphoribosyl-N-formylglycinamide + L-Glutamine + H2O <=> ADP + Orthophosphate + 2-(Formamido)-N1-(5'-phosphoribosyl)acetamidine + L-Glutamate (R04463, EC 6.3.5.3). Catalysed by phosphoribosylformylglycinamidine synthase subunit PurS: SLA_3919; phosphoribosylformylglycinamidine synthase subunit PurQ / glutaminase: SLA_3920; phosphoribosylformylglycinamidine synthase subunit PurL: SLA_3921.
Step 5: 2-(Formamido)-N1-(5'-phosphoribosyl)acetamidine => Aminoimidazole ribotide. ATP + 2-(Formamido)-N1-(5'-phosphoribosyl)acetamidine <=> ADP + Orthophosphate + Aminoimidazole ribotide (R04208, EC 6.3.3.1). Catalysed by phosphoribosylformylglycinamidine cyclo-ligase: SLA_3925.
Step 6: Aminoimidazole ribotide => 5-Carboxyamino-1-(5-phospho-D-ribosyl)imidazole. ATP + Aminoimidazole ribotide + HCO3- <=> ADP + Orthophosphate + 5-Carboxyamino-1-(5-phospho-D-ribosyl)imidazole (R07404, EC 6.3.4.18). Catalysed by 5-(carboxyamino)imidazole ribonucleotide synthase: SLA_2783.
Step 7: 5-Carboxyamino-1-(5-phospho-D-ribosyl)imidazole <=> 1-(5-Phospho-D-ribosyl)-5-amino-4-imidazolecarboxylate (R07405, EC 5.4.99.18). Catalysed by 5-(carboxyamino)imidazole ribonucleotide mutase: SLA_2782.
Step 8: 1-(5-Phospho-D-ribosyl)-5-amino-4-imidazolecarboxylate <=> 1-(5'-Phosphoribosyl)-5-amino-4-(N-succinocarboxamide)-imidazole. ATP + 1-(5-Phospho-D-ribosyl)-5-amino-4-imidazolecarboxylate + L-Aspartate <=> ADP + Orthophosphate + 1-(5'-Phosphoribosyl)-5-amino-4-(N-succinocarboxamide)-imidazole (R04591, EC 6.3.2.6). Catalysed by phosphoribosylaminoimidazole-succinocarboxamide synthase: SLA_3915.
Step 9: 1-(5'-Phosphoribosyl)-5-amino-4-(N-succinocarboxamide)-imidazole <=> 1-(5'-Phosphoribosyl)-5-amino-4-imidazolecarboxamide. 1-(5'-Phosphoribosyl)-5-amino-4-(N-succinocarboxamide)-imidazole <=> Fumarate + 1-(5'-Phosphoribosyl)-5-amino-4-imidazolecarboxamide (R04559, EC 4.3.2.2). Catalysed by adenylosuccinate lyase: SLA_0757.
Step 10: 1-(5'-Phosphoribosyl)-5-amino-4-imidazolecarboxamide => 1-(5'-Phosphoribosyl)-5-formamido-4-imidazolecarboxamide. 10-Formyltetrahydrofolate + 1-(5'-Phosphoribosyl)-5-amino-4-imidazolecarboxamide <=> Tetrahydrofolate + 1-(5'-Phosphoribosyl)-5-formamido-4-imidazolecarboxamide (R04560, EC 2.1.2.3). Catalysed by phosphoribosylaminoimidazolecarboxamide formyltransferase / IMP cyclohydrolase: SLA_4676.
Step 11: 1-(5'-Phosphoribosyl)-5-formamido-4-imidazolecarboxamide <=> IMP. IMP + H2O <=> 1-(5'-Phosphoribosyl)-5-formamido-4-imidazolecarboxamide (R01127, EC 3.5.4.10). Catalysed by phosphoribosylaminoimidazolecarboxamide formyltransferase / IMP cyclohydrolase: SLA_4676.

[Guanine ribonucleotide biosynthesis, IMP => GDP,GTP (module M00050, complete in this genome)]
Step 1: IMP => Xanthosine 5'-phosphate. IMP + NAD+ + H2O <=> Xanthosine 5'-phosphate + NADH + H+ (R01130, EC 1.1.1.205). Catalysed by IMP dehydrogenase: SLA_4638, SLA_4639.
Step 2: Xanthosine 5'-phosphate => GMP. ATP + Xanthosine 5'-phosphate + Ammonia <=> AMP + Diphosphate + GMP (R01230, EC 6.3.5.2). Catalysed by GMP synthase (glutamine-hydrolysing): SLA_4650. Alternatively: ATP + Xanthosine 5'-phosphate + L-Glutamine + H2O <=> AMP + Diphosphate + GMP + L-Glutamate (R01231, EC 6.3.5.2). Catalysed by GMP synthase (glutamine-hydrolysing): SLA_4650.
Step 3: GMP <=> GDP. ATP + GMP <=> ADP + GDP (R00332, EC 2.7.4.8). Catalysed by guanylate kinase: SLA_0976.
Step 4: GDP <=> GTP. ATP + GDP <=> ADP + GTP (R00330, EC 2.7.4.6). Catalysed by nucleoside-diphosphate kinase: SLA_2286, SLA_2618.

[Adenine ribonucleotide biosynthesis, IMP => ADP,ATP (module M00049, complete in this genome)]
Step 1: IMP => N6-(1,2-Dicarboxyethyl)-AMP. GTP + IMP + L-Aspartate <=> GDP + Orthophosphate + N6-(1,2-Dicarboxyethyl)-AMP (R01135, EC 6.3.4.4). Catalysed by adenylosuccinate synthase: SLA_3460.
Step 2: N6-(1,2-Dicarboxyethyl)-AMP => AMP. N6-(1,2-Dicarboxyethyl)-AMP <=> Fumarate + AMP (R01083, EC 4.3.2.2). Catalysed by adenylosuccinate lyase: SLA_0757.
Step 3: AMP <=> ADP. ATP + AMP <=> 2 ADP (R00127, EC 2.7.4.3). Catalysed by adenylate kinase: SLA_2061, SLA_4579.
Step 4: ADP <=> ATP. ATP + NDP <=> ADP + Nucleoside triphosphate (R00331, EC 2.7.4.6). Catalysed by nucleoside-diphosphate kinase: SLA_2286, SLA_2618.

[Deoxyribonucleotide biosynthesis, ADP/GDP/CDP/UDP => dATP/dGTP/dCTP/dUTP (module M00053, complete in this genome)]
Step 1: ADP => dADP. dADP + Thioredoxin disulfide + H2O <=> Thioredoxin + ADP (R02017, EC 1.17.4.1). Catalysed by ribonucleoside-diphosphate reductase alpha chain: SLA_5063, SLA_5674; ribonucleoside-diphosphate reductase beta chain: SLA_5062.
Step 2: dADP <=> dATP. ATP + dADP <=> ADP + dATP (R01137, EC 2.7.4.6). Catalysed by nucleoside-diphosphate kinase: SLA_2286, SLA_2618.
Step 3: New starting compound: GDP => dGDP. dGDP + Thioredoxin disulfide + H2O <=> GDP + Thioredoxin (R02019, EC 1.17.4.1). Catalysed by ribonucleoside-diphosphate reductase alpha chain: SLA_5063, SLA_5674; ribonucleoside-diphosphate reductase beta chain: SLA_5062.
Step 4: dGDP <=> dGTP. ATP + dGDP <=> ADP + dGTP (R01857, EC 2.7.4.6). Catalysed by nucleoside-diphosphate kinase: SLA_2286, SLA_2618.
Step 5: New starting compound: CDP => dCDP. dCDP + Thioredoxin disulfide + H2O <=> Thioredoxin + CDP (R02024, EC 1.17.4.1). Catalysed by ribonucleoside-diphosphate reductase alpha chain: SLA_5063, SLA_5674; ribonucleoside-diphosphate reductase beta chain: SLA_5062.
Step 6: dCDP => dCTP. ATP + dCDP <=> ADP + dCTP (R02326, EC 2.7.4.6). Catalysed by nucleoside-diphosphate kinase: SLA_2286, SLA_2618.
Step 7: New starting compound: UDP => dUDP. dUDP + Thioredoxin disulfide + H2O <=> Thioredoxin + UDP (R02018, EC 1.17.4.1). Catalysed by ribonucleoside-diphosphate reductase alpha chain: SLA_5063, SLA_5674; ribonucleoside-diphosphate reductase beta chain: SLA_5062.
Step 8: dUDP => dUTP. ATP + dUDP <=> ADP + dUTP (R02331, EC 2.7.4.6). Catalysed by nucleoside-diphosphate kinase: SLA_2286, SLA_2618.

[Purine degradation, xanthine => urea (module M00546, partly present)]
Step 1: Xanthine => Urate. Reaction R02103 or R02107. No gene is listed for this step.
Step 2: Urate => 5-Hydroxyisourate. Urate + Oxygen + H2O <=> 5-Hydroxyisourate + Hydrogen peroxide (R02106, EC 1.7.3.3). Catalysed by urate oxidase: SLA_6161.
Step 3: 5-Hydroxyisourate => 5-Hydroxy-2-oxo-4-ureido-2,5-dihydro-1H-imidazole-5-carboxylate. 5-Hydroxyisourate + H2O <=> 5-Hydroxy-2-oxo-4-ureido-2,5-dihydro-1H-imidazole-5-carboxylate (R06601, EC 3.5.2.17). Catalysed by 5-hydroxyisourate hydrolase: SLA_6160, SLA_6897, SLA_6899.
Step 4: 5-Hydroxy-2-oxo-4-ureido-2,5-dihydro-1H-imidazole-5-carboxylate => (S)-Allantoin. 5-Hydroxy-2-oxo-4-ureido-2,5-dihydro-1H-imidazole-5-carboxylate <=> (S)-Allantoin + CO2 (R06604, EC 4.1.1.97). Catalysed by 2-oxo-4-hydroxy-4-carboxy-5-ureidoimidazoline decarboxylase: SLA_4720, SLA_6159.
Step 5: (S)-Allantoin <=> Allantoate. (S)-Allantoin + H2O <=> Allantoate (R02425, EC 3.5.2.5). Catalysed by allantoinase: SLA_6184.
Step 6: Allantoate <=> Urea. Allantoate + H2O <=> (S)-Ureidoglycolate + Urea (R02422, EC 3.5.3.4). Catalysed by allantoicase: SLA_2324.

[Adenine ribonucleotide degradation, AMP => Urate (module M00958, partly present)]
Step 1: AMP => IMP. Reaction R00181. No gene is listed for this step.
Step 2: IMP => Inosine. IMP + H2O <=> Inosine + Orthophosphate (R01126, EC 3.1.3.5). Catalysed by 5'-nucleotidase: SLA_4004; 5'-nucleotidase: SLA_2577.
Step 3: From the substrate of step 1: AMP => Adenosine. AMP + H2O <=> Adenosine + Orthophosphate (R00183, EC 3.1.3.5). Catalysed by 5'-nucleotidase: SLA_4004; 5'-nucleotidase: SLA_2577.
Step 4: Adenosine => Inosine. Adenosine + H2O <=> Inosine + Ammonia (R01560, EC 3.5.4.4). Catalysed by adenosine deaminase: SLA_4510, SLA_4759, SLA_6137, SLA_6280; purine-nucleoside/S-methyl-5'-thioadenosine phosphorylase / adenosine deaminase: SLA_1671.
Step 5: Inosine <=> Hypoxanthine. Inosine + Orthophosphate <=> Hypoxanthine + alpha-D-Ribose 1-phosphate (R01863, EC 2.4.2.1). Catalysed by purine-nucleoside phosphorylase: SLA_4776; purine-nucleoside/S-methyl-5'-thioadenosine phosphorylase / adenosine deaminase: SLA_1671.
Step 6: Hypoxanthine => Xanthine. Reaction R01768 or R01769. No gene is listed for this step.
Step 7: Xanthine => Urate. Reaction R02103 or R02107. No gene is listed for this step.

[Guanine ribonucleotide degradation, GMP => Urate (module M00959, partly present)]
Step 1: GMP => Guanosine. GMP + H2O <=> Guanosine + Orthophosphate (R01227, EC 3.1.3.5). Catalysed by 5'-nucleotidase: SLA_4004; 5'-nucleotidase: SLA_2577.
Step 2: Guanosine <=> Guanine. Guanosine + Orthophosphate <=> Guanine + alpha-D-Ribose 1-phosphate (R02147, EC 2.4.2.1). Catalysed by purine-nucleoside phosphorylase: SLA_4776; purine-nucleoside/S-methyl-5'-thioadenosine phosphorylase / adenosine deaminase: SLA_1671.
Step 3: Guanine => Xanthine. Reaction R01676. No gene is listed for this step.
Step 4: Xanthine => Urate. Reaction R02103 or R02107. No gene is listed for this step.

[Further reactions]
D-Ribose 5-phosphate => 5-Phospho-alpha-D-ribose 1-diphosphate. ATP + D-Ribose 5-phosphate <=> AMP + 5-Phospho-alpha-D-ribose 1-diphosphate (R01049, EC 2.7.6.1). Catalysed by ribose-phosphate pyrophosphokinase: SLA_2897.
1-(5'-Phosphoribosyl)-5-amino-4-imidazolecarboxamide <=> 5-Amino-4-imidazolecarboxyamide. 1-(5'-Phosphoribosyl)-5-amino-4-imidazolecarboxamide + Diphosphate <=> 5-Amino-4-imidazolecarboxyamide + 5-Phospho-alpha-D-ribose 1-diphosphate (R04378, EC 2.4.2.7). Catalysed by adenine phosphoribosyltransferase: SLA_1010.
Adenine => Hypoxanthine. Adenine + H2O <=> Hypoxanthine + Ammonia (R01244, EC 3.5.4.2). Catalysed by adenine deaminase: SLA_2218.
Hypoxanthine => IMP. IMP + Diphosphate <=> Hypoxanthine + 5-Phospho-alpha-D-ribose 1-diphosphate (R01132, EC 2.4.2.8). Catalysed by hypoxanthine phosphoribosyltransferase: SLA_3328.
Adenine <=> Deoxyadenosine. Deoxyadenosine + Orthophosphate <=> Adenine + 2-Deoxy-D-ribose 1-phosphate (R02557, EC 2.4.2.1). Catalysed by purine-nucleoside phosphorylase: SLA_4776.
dAMP <=> dADP. ATP + dAMP <=> ADP + dADP (R01547, EC 2.7.4.3). Catalysed by adenylate kinase: SLA_2061, SLA_4579.
dAMP <=> Deoxyadenosine. dAMP + H2O <=> Deoxyadenosine + Orthophosphate (R02088, EC 3.1.3.5). Catalysed by 5'-nucleotidase: SLA_4004; 5'-nucleotidase: SLA_2577.
Deoxyadenosine => Deoxyinosine. Deoxyadenosine + H2O <=> Deoxyinosine + Ammonia (R02556, EC 3.5.4.4). Catalysed by adenosine deaminase: SLA_4510, SLA_4759, SLA_6137, SLA_6280.
Deoxyinosine <=> Hypoxanthine. Deoxyinosine + Orthophosphate <=> Hypoxanthine + 2-Deoxy-D-ribose 1-phosphate (R02748, EC 2.4.2.1). Catalysed by purine-nucleoside phosphorylase: SLA_4776.
AMP <=> Adenine. AMP + Diphosphate <=> Adenine + 5-Phospho-alpha-D-ribose 1-diphosphate (R00190, EC 2.4.2.7). Catalysed by adenine phosphoribosyltransferase: SLA_1010.
Adenosine <=> AMP. ATP + Adenosine <=> ADP + AMP (R00185, EC 2.7.1.20). Catalysed by adenosine kinase: SLA_1747, SLA_4169.
Adenosine <=> Adenine. Adenosine + Orthophosphate <=> Adenine + alpha-D-Ribose 1-phosphate (R01561, EC 2.4.2.1). Catalysed by purine-nucleoside phosphorylase: SLA_4776; purine-nucleoside/S-methyl-5'-thioadenosine phosphorylase / adenosine deaminase: SLA_1671.
Xanthine => Xanthosine 5'-phosphate. Xanthosine 5'-phosphate + Diphosphate <=> Xanthine + 5-Phospho-alpha-D-ribose 1-diphosphate (R02142, EC 2.4.2.8). Catalysed by hypoxanthine phosphoribosyltransferase: SLA_3328.
Xanthosine 5'-phosphate => Xanthosine. Xanthosine 5'-phosphate + H2O <=> Xanthosine + Orthophosphate (R02719, EC 3.1.3.5). Catalysed by 5'-nucleotidase: SLA_4004; 5'-nucleotidase: SLA_2577.
Xanthosine <=> Xanthine. Xanthosine + Orthophosphate <=> Xanthine + alpha-D-Ribose 1-phosphate (R02297, EC 2.4.2.1). Catalysed by purine-nucleoside phosphorylase: SLA_4776.
Urea => HCO3- + Ammonia. Urea + 2 H2O <=> HCO3- + 2 Ammonia (R13420, EC 3.5.1.5). Catalysed by urease subunit alpha: SLA_0735, SLA_5420; urease subunit beta: SLA_0736; urease subunit gamma: SLA_0737; urease subunit gamma/beta: SLA_5419.
ADP => P1,P4-Bis(5'-adenosyl)tetraphosphate. ADP + ATP <=> Orthophosphate + P1,P4-Bis(5'-adenosyl)tetraphosphate (R00126, EC 2.7.7.53). Catalysed by ATP adenylyltransferase: SLA_1027.
ATP => 3',5'-Cyclic AMP. ATP <=> 3',5'-Cyclic AMP + Diphosphate (R00089, EC 4.6.1.1). Catalysed by adenylate cyclase: SLA_4789.
GMP => IMP. IMP + Ammonia + NADP+ <=> GMP + NADPH + H+ (R01134, EC 1.7.1.7). Catalysed by GMP reductase: SLA_0959.
Guanine => GMP. GMP + Diphosphate <=> Guanine + 5-Phospho-alpha-D-ribose 1-diphosphate (R01229, EC 2.4.2.8). Catalysed by hypoxanthine phosphoribosyltransferase: SLA_3328.
dGTP => dGMP. dGTP + H2O <=> dGMP + Diphosphate (R01855, EC 3.6.1.-). Catalysed by XTP/dITP diphosphohydrolase: SLA_2634.
dGMP <=> Deoxyguanosine. dGMP + H2O <=> Deoxyguanosine + Orthophosphate (R01968, EC 3.1.3.5). Catalysed by 5'-nucleotidase: SLA_4004; 5'-nucleotidase: SLA_2577.
dGMP <=> dGDP. ATP + dGMP <=> ADP + dGDP (R02090, EC 2.7.4.8). Catalysed by guanylate kinase: SLA_0976.
N6-Succino-2-amino-2'-deoxyadenylate => dZMP. N6-Succino-2-amino-2'-deoxyadenylate <=> dZMP + Fumarate (R12851, EC 4.3.2.2). Catalysed by adenylosuccinate lyase: SLA_0757.
dZMP => dZDP. dZMP + ATP <=> dZDP + ADP (R12852, EC 2.7.4.8). Catalysed by guanylate kinase: SLA_0976.
dZDP => dZTP. dZDP + ATP <=> dZTP + ADP (R12853, EC 2.7.4.6). Catalysed by nucleoside-diphosphate kinase: SLA_2286, SLA_2618.
Deoxyguanosine <=> Guanine. Deoxyguanosine + Orthophosphate <=> Guanine + 2-Deoxy-D-ribose 1-phosphate (R01969, EC 2.4.2.1). Catalysed by purine-nucleoside phosphorylase: SLA_4776.
dGTP => Deoxyguanosine. dGTP + H2O <=> Deoxyguanosine + Triphosphate (R01856, EC 3.1.5.1). Catalysed by dGTPase: SLA_2083.
GTP => Guanosine 3'-diphosphate 5'-triphosphate. ATP + GTP <=> AMP + Guanosine 3'-diphosphate 5'-triphosphate (R00429, EC 2.7.6.5). Catalysed by GTP diphosphokinase / guanosine-3',5'-bis(diphosphate) 3'-diphosphatase: SLA_1009, SLA_5658.
Guanosine 3'-diphosphate 5'-triphosphate <=> Guanosine 3',5'-bis(diphosphate). Guanosine 3'-diphosphate 5'-triphosphate + H2O <=> Guanosine 3',5'-bis(diphosphate) + Orthophosphate (R03409, EC 3.6.1.11, 3.6.1.40). Catalysed by exopolyphosphatase / guanosine-5'-triphosphate,3'-diphosphate pyrophosphatase: SLA_2821, SLA_3273.
Guanosine 3',5'-bis(diphosphate) <=> GDP. Guanosine 3',5'-bis(diphosphate) + H2O <=> GDP + Diphosphate (R00336, EC 3.1.7.2). Catalysed by GTP diphosphokinase / guanosine-3',5'-bis(diphosphate) 3'-diphosphatase: SLA_1009, SLA_5658.
GTP => 3',5'-Cyclic GMP. GTP <=> 3',5'-Cyclic GMP + Diphosphate (R00434, EC 4.6.1.1). Catalysed by adenylate cyclase: SLA_4789.
IDP <=> ITP. ATP + IDP <=> ADP + ITP (R00722, EC 2.7.4.6). Catalysed by nucleoside-diphosphate kinase: SLA_2286, SLA_2618.
ITP => IMP. ITP + H2O <=> IMP + Diphosphate (R00720, EC 3.6.1.66). Catalysed by XTP/dITP diphosphohydrolase: SLA_2634.
XTP => Xanthosine 5'-phosphate. XTP + H2O <=> Xanthosine 5'-phosphate + Diphosphate (R02720, EC 3.6.1.66). Catalysed by XTP/dITP diphosphohydrolase: SLA_2634.
dIDP <=> dITP. ATP + dIDP <=> ADP + dITP (R03530, EC 2.7.4.6). Catalysed by nucleoside-diphosphate kinase: SLA_2286, SLA_2618.
dITP => 2'-Deoxyinosine 5'-phosphate. dITP + H2O <=> 2'-Deoxyinosine 5'-phosphate + Diphosphate (R03531, EC 3.6.1.66). Catalysed by XTP/dITP diphosphohydrolase: SLA_2634.
2',3'-Cyclic AMP => 3'-AMP. 2',3'-Cyclic AMP + H2O <=> 3'-AMP (R03537, EC 3.1.4.16). Catalysed by 2',3'-cyclic-nucleotide 2'-phosphodiesterase / 3'-nucleotidase: SLA_1537.
3'-AMP => Adenosine. 3'-AMP + H2O <=> Adenosine + Orthophosphate (R01562, EC 3.1.3.6). Catalysed by 2',3'-cyclic-nucleotide 2'-phosphodiesterase / 3'-nucleotidase: SLA_1537.
2',3'-Cyclic GMP => Guanosine 3'-phosphate. 2',3'-Cyclic GMP + H2O <=> Guanosine 3'-phosphate (R05135, EC 3.1.4.16). Catalysed by 2',3'-cyclic-nucleotide 2'-phosphodiesterase / 3'-nucleotidase: SLA_1537.
Guanosine 3'-phosphate => Guanosine. Guanosine 3'-phosphate + H2O <=> Guanosine + Orthophosphate (R02148, EC 3.1.3.6). Catalysed by 2',3'-cyclic-nucleotide 2'-phosphodiesterase / 3'-nucleotidase: SLA_1537.
Sulfate => Adenylyl sulfate. ATP + Sulfate <=> Diphosphate + Adenylyl sulfate (R00529, EC 2.7.7.4). Catalysed by sulfate adenylyltransferase subunit 1: SLA_6010, SLA_6909; sulfate adenylyltransferase subunit 2: SLA_0239, SLA_6011, SLA_6908.
Adenylyl sulfate => 3'-Phosphoadenylyl sulfate. ATP + Adenylyl sulfate <=> ADP + 3'-Phosphoadenylyl sulfate (R00509, EC 2.7.1.25). Catalysed by adenylylsulfate kinase: SLA_6012, SLA_6907.
Adenylyl sulfate => P1,P4-Bis(5'-adenosyl)tetraphosphate. Adenylyl sulfate + ATP <=> Sulfate + P1,P4-Bis(5'-adenosyl)tetraphosphate (R01618, EC 2.7.7.53). Catalysed by ATP adenylyltransferase: SLA_1027.

[Modules complete in this genome]
De novo purine biosynthesis, PRPP + glutamine => IMP (M00048)
Adenine ribonucleotide biosynthesis, IMP => ADP,ATP (M00049)
Guanine ribonucleotide biosynthesis, IMP => GDP,GTP (M00050)
Deoxyribonucleotide biosynthesis, ADP/GDP/CDP/UDP => dATP/dGTP/dCTP/dUTP (M00053)
PRPP biosynthesis, ribose-5P => PRPP (M00005)
